Organism: Legionella pneumophila subsp. pneumophila str. Philadelphia 1. Proteins placed by automatic annotation (unreviewed entries).

Member: 3-demethylubiquinol 3-O-methyltransferase (EC 2.1.1.64); 2-polyprenyl-6-hydroxyphenol methylase (EC 2.1.1.222). Genes: ubiG (lpg1699, Q5ZUU3)
  a 3-demethylubiquinol + S-adenosyl-L-methionine = a ubiquinol + S-adenosyl-L-homocysteine + H(+) [RHEA:44380]
  a 3-(all-trans-polyprenyl)benzene-1,2-diol + S-adenosyl-L-methionine = a 2-methoxy-6-(all-trans-polyprenyl)phenol + S-adenosyl-L-homocysteine + H(+) [RHEA:31411]
Other members. Genes: ubiB (lpg2905, Q5ZRH7), ubiJ (lpg2904, Q5ZRH8), ubiK (lpg0591, Q5ZXY9), lpg0079 (Q5ZZD2), ubiH (lpg0078, Q5ZZD3)

Pathway: ubiquinone biosynthesis (cofactor biosynthesis) in Legionella pneumophila subsp. pneumophila str. Philadelphia 1.
